Purine biosynthesis in Hoyosella subflava DQS3-9A1

Genome GCF_000214175.1 (Actinomycetota); 18 of 20 orthologous groups present.

- PurF, Glutamine phosphoribosylpyrophosphate amidotransferase (COG0034; EC 2.4.2.14): AS9A_RS03410 (WP_237707923.1, 524 aa)
  5-phospho-beta-D-ribosylamine + L-glutamate + diphosphate = 5-phospho-alpha-D-ribose 1-diphosphate + L-glutamine + H2O
- PurD, Phosphoribosylamine-glycine ligase (COG0151; EC 6.3.4.13): AS9A_RS03270 (WP_013805473.1, 419 aa)
  5-phospho-beta-D-ribosylamine + glycine + ATP = N(1)-(5-phospho-beta-D-ribosyl)glycinamide + ADP + phosphate + H(+)
- PurN, Folate-dependent phosphoribosylglycinamide formyltransferase (COG0299; EC 2.1.2.2): AS9A_RS17125 (WP_041451177.1, 193 aa)
  N(1)-(5-phospho-beta-D-ribosyl)glycinamide + (6R)-10-formyltetrahydrofolate = N(2)-formyl-N(1)-(5-phospho-beta-D-ribosyl)glycinamide + (6S)-5,6,7,8-tetrahydrofolate + H(+)
- PurT, Formate-dependent phosphoribosylglycinamide formyltransferase (COG0027; EC 2.1.2.-): AS9A_RS02550 (WP_013805327.1, 397 aa)
- PurU, Formyltetrahydrofolate hydrolase (COG0788; EC 3.5.1.10): AS9A_RS03000 (WP_041450820.1, 295 aa), AS9A_RS04865 (WP_013805805.1, 282 aa)
  (6R)-10-formyltetrahydrofolate + H2O = (6S)-5,6,7,8-tetrahydrofolate + formate + H(+)
- PurL1, Phosphoribosylformylglycinamidine (FGAM) synthase, synthetase domain (COG0046; EC 6.3.5.3): AS9A_RS03390 (WP_041451464.1, 763 aa)
  N(2)-formyl-N(1)-(5-phospho-beta-D-ribosyl)glycinamide + L-glutamine + ATP + H2O = 2-formamido-N(1)-(5-O-phospho-beta-D-ribosyl)acetamidine + L-glutamate + ADP + phosphate + H(+)
- PurL2, Phosphoribosylformylglycinamidine (FGAM) synthase, glutamine amidotransferase domain (COG0047; EC 6.3.5.3): AS9A_RS03350 (WP_013805489.1, 226 aa)
  N(2)-formyl-N(1)-(5-phospho-beta-D-ribosyl)glycinamide + L-glutamine + ATP + H2O = 2-formamido-N(1)-(5-O-phospho-beta-D-ribosyl)acetamidine + L-glutamate + ADP + phosphate + H(+)
- PurS, Phosphoribosylformylglycinamidine (FGAM) synthase, PurS subunit (COG1828; EC 6.3.5.3): AS9A_RS03345 (WP_013805488.1, 81 aa)
  N(2)-formyl-N(1)-(5-phospho-beta-D-ribosyl)glycinamide + L-glutamine + ATP + H2O = 2-formamido-N(1)-(5-O-phospho-beta-D-ribosyl)acetamidine + L-glutamate + ADP + phosphate + H(+)
- PurM, Phosphoribosylaminoimidazole (AIR) synthetase (COG0150; EC 6.3.3.1): AS9A_RS03420 (WP_013805503.1, 362 aa)
  2-formamido-N(1)-(5-O-phospho-beta-D-ribosyl)acetamidine + ATP = 5-amino-1-(5-phospho-beta-D-ribosyl)imidazole + ADP + phosphate + H(+)
- PurK, Phosphoribosylaminoimidazole carboxylase (NCAIR synthetase) (COG0026; EC 6.3.4.18): AS9A_RS18325 (WP_049793952.1, 414 aa)
  5-amino-1-(5-phospho-beta-D-ribosyl)imidazole + hydrogencarbonate + ATP = 5-carboxyamino-1-(5-phospho-D-ribosyl)imidazole + ADP + phosphate + 2 H(+)
- PurE, Phosphoribosylcarboxyaminoimidazole (NCAIR) mutase (COG0041; EC 5.4.99.18): AS9A_RS18320 (WP_041451204.1, 174 aa)
  5-carboxyamino-1-(5-phospho-D-ribosyl)imidazole + H(+) = 5-amino-1-(5-phospho-D-ribosyl)imidazole-4-carboxylate
- PurC, Phosphoribosylaminoimidazole-succinocarboxamide (SAICAR) synthase (COG0152; EC 6.3.2.6): AS9A_RS03305 (WP_041450831.1, 301 aa)
  5-amino-1-(5-phospho-D-ribosyl)imidazole-4-carboxylate + L-aspartate + ATP = (2S)-2-[5-amino-1-(5-phospho-beta-D-ribosyl)imidazole-4-carboxamido]succinate + ADP + phosphate + 2 H(+)
- PurB, Adenylosuccinate lyase (COG0015; EC 4.3.2.2): AS9A_RS03290 (WP_013805477.1, 482 aa)
  (1) N(6)-(1,2-dicarboxyethyl)-AMP = fumarate + AMP. (2) (2S)-2-[5-amino-1-(5-phospho-beta-D-ribosyl)imidazole-4-carboxamido]succinate = 5-amino-1-(5-phospho-beta-D-ribosyl)imidazole-4-carboxamide + fumarate
- PurH, Phosphoribosylaminoimidazolecarboxamide formyltransferase (AICAR transformylase) (COG0138; EC 2.1.2.3): AS9A_RS17120 (WP_013808366.1, 530 aa)
  (6R)-10-formyltetrahydrofolate + 5-amino-1-(5-phospho-beta-D-ribosyl)imidazole-4-carboxamide = 5-formamido-1-(5-phospho-D-ribosyl)imidazole-4-carboxamide + (6S)-5,6,7,8-tetrahydrofolate
- PurA, Adenylosuccinate synthase (COG0104; EC 6.3.4.4): AS9A_RS02480 (WP_013805313.1, 429 aa)
  IMP + L-aspartate + GTP = N(6)-(1,2-dicarboxyethyl)-AMP + GDP + phosphate + 2 H(+)
- GuaB, IMP dehydrogenase/GMP reductase (COG0516; EC 1.1.1.205): AS9A_RS15035 (WP_013807921.1, 483 aa), AS9A_RS19260 (WP_041451223.1, 369 aa), AS9A_RS19265 (WP_013808814.1, 510 aa)
  IMP + NAD(+) + H2O = XMP + NADH + H(+)
- GuaA1, GMP synthase, glutamine amidotransferase domain (COG0518; EC 6.3.5.2): AS9A_RS00915 (WP_013804999.1, 253 aa), AS9A_RS14920 (WP_013807897.1, 240 aa), AS9A_RS19235 (WP_013808808.1, 523 aa)
  XMP + L-glutamine + ATP + H2O = GMP + L-glutamate + AMP + diphosphate + 2 H(+)
- GuaA2, GMP synthase, PP-ATPase domain/subunit (COG0519; EC 6.3.5.2): AS9A_RS19235 (WP_013808808.1, 523 aa)
  XMP + L-glutamine + ATP + H2O = GMP + L-glutamate + AMP + diphosphate + 2 H(+)
Not found in this genome: PurP (COG1759), PurO (COG3363)
